Organism: Zea mays
Source: MapMan bin assignment (PLAZA 5.0)

Genes assigned to this bin (1):
- LOC103632076 (uncharacterized LOC103632076)

MapMan bin: Phytohormone action > signalling peptides > NCRP (non-cysteine-rich-peptide) category > CIF-peptide activity > TWS-precursor polypeptide (TWS1)
Identifier: 11.10.1.4.1
Parent bin: Phytohormone action > signalling peptides > NCRP (non-cysteine-rich-peptide) category > CIF-peptide activity
